Organism: Chenopodium quinoa
Source: MapMan bin assignment (PLAZA 5.0)

Genes assigned to this bin (2):
- LOC110689703 (photosystem II reaction center Psb28 protein-like)
- AUR62008802

MapMan bin: Photosynthesis > photophosphorylation > photosystem II > assembly > regulatory protein (Psb28)
Identifier: 1.1.1.3.9
Parent bin: Photosynthesis > photophosphorylation > photosystem II > assembly
